Chlorophyll biosynthesis (light-independent) in Nostoc minutum NIES-26

Class: Porphyrin-containing compound metabolism. Proteins placed by automatic annotation (unreviewed entries).

Member: ferredoxin:protochlorophyllide reductase (ATP-dependent) (EC 1.3.7.7). Genes: chlN (A6770_00510, A0A367QXI5), chlL (A6770_00520, A0A367R119), chlB (A6770_39020, A0A367RSU9)
  chlorophyllide a + oxidized 2[4Fe-4S]-[ferredoxin] + 2 ADP + 2 phosphate = protochlorophyllide a + reduced 2[4Fe-4S]-[ferredoxin] + 2 ATP + 2 H2O [RHEA:28202]
Member: magnesium-protoporphyrin IX monomethyl ester (oxidative) cyclase (EC 1.14.13.81). Genes: acsF (A6770_15715, A0A367RJ29), acsF (A6770_12630, A0A367RQB1)
  Mg-protoporphyrin IX 13-monomethyl ester + 3 NADPH + 3 O2 + 2 H(+) = 3,8-divinyl protochlorophyllide a + 3 NADP(+) + 5 H2O [RHEA:33235]
